CST4: predicted functional interactions
Reactome functional interaction network. Organism: Homo sapiens.

CST4 has a predicted functional interaction (classifier score) with CST1 (0.97), CST2 (0.93), CSTB (0.89).